Ribosome biogenesis in eukaryotes - Xanthomonas tesorieronis
KEGG pathway xts03008
Organism: Xanthomonas tesorieronis (Prokaryotes > Bacteria > other Gammaproteobacteria > Xanthomonas)
Projected from a reference pathway through KEGG orthologs, so not all of it need apply to this organism.
Only part of this genome's gene assignments is listed here.
Class: Genetic Information Processing > Translation

[Genes]
rnc (AB3X08_15010): ribonuclease III [K03685; EC 3.1.26.3]
orn (AB3X08_10725): oligoribonuclease [K13288; EC 3.1.-.-]
